A KEGG organism pathway
Organism: Neurospora crassa (Eukaryotes > Fungi > Ascomycetes > Sordariomycetes)
The steps and any description are KEGG's general ones. This genome's genes are matched to them by orthology.

Reaction sequence 1:
1. Palmitoyl-CoA => 3-Dehydrosphinganine. Palmitoyl-CoA + L-Serine <=> 3-Dehydrosphinganine + CoA + CO2 (R01281, EC 2.3.1.50). Catalysed by serine palmitoyltransferase: NCU00447, NCU06870.
2. 3-Dehydrosphinganine => Sphinganine. Sphinganine + NADP+ <=> 3-Dehydrosphinganine + NADPH + H+ (R02978, EC 1.1.1.102). Catalysed by 3-dehydrosphinganine reductase: NCU00302.
3. Sphinganine => Dihydroceramide. Acyl-CoA + Sphinganine <=> CoA + Dihydroceramide (R06517, EC 2.3.1.297). Catalysed by very-long-chain ceramide synthase: NCU00008, NCU02468.
4. Dihydroceramide => N-Acylsphingosine. Dihydroceramide + 2 Ferrocytochrome b5 + Oxygen + 2 H+ <=> N-Acylsphingosine + 2 Ferricytochrome b5 + 2 H2O (R06519, EC 1.14.19.17). Catalysed by sphingolipid 4-desaturase/C4-monooxygenase: NCU08927.
5. N-Acylsphingosine => Sphingosine. N-Acylsphingosine + H2O <=> Fatty acid + Sphingosine (R01494, EC 3.5.1.23). Catalysed by neutral ceramidase: NCU04721, NCU10359.

Reaction sequence 2:
1. Sphingosine => Sphingosine 1-phosphate. Sphingosine + ATP <=> Sphingosine 1-phosphate + ADP (R01926, EC 2.7.1.91). Catalysed by sphingosine kinase: NCU07937.
2. Sphingosine 1-phosphate => Ethanolamine phosphate. Sphingosine 1-phosphate <=> Ethanolamine phosphate + Hexadecenal (R06516, EC 4.1.2.27). Catalysed by sphinganine-1-phosphate aldolase: NCU06761.

Further reactions:
N-Acylsphingosine => Glucosylceramide. UDP-glucose + N-Acylsphingosine <=> UDP + Glucosylceramide (R01497, EC 2.4.1.80). Catalysed by ceramide glucosyltransferase: NCU01116.
Dihydroceramide => Sphinganine. Dihydroceramide + H2O <=> Fatty acid + Sphinganine (R06518, EC 3.5.1.23). Catalysed by dihydroceramidase: NCU02969; neutral ceramidase: NCU04721, NCU10359.
Sphinganine => Sphinganine 1-phosphate. ATP + Sphinganine <=> ADP + Sphinganine 1-phosphate (R02976, EC 2.7.1.91). Catalysed by sphingosine kinase: NCU07937.
Sphinganine 1-phosphate => Ethanolamine phosphate. Sphinganine 1-phosphate <=> Ethanolamine phosphate + Hexadecanal (R02464, EC 4.1.2.27). Catalysed by sphinganine-1-phosphate aldolase: NCU06761.
Sphinganine 1-phosphate => Sphinganine. Sphinganine 1-phosphate + H2O <=> Sphinganine + Orthophosphate (R06520, EC 3.1.3.4, 3.1.3.-). Catalysed by dihydrosphingosine 1-phosphate phosphatase: NCU03504.
Sphinganine => Phytosphingosine. Sphinganine + 2 Ferrocytochrome b5 + Oxygen + 2 H+ <=> Phytosphingosine + 2 Ferricytochrome b5 + H2O (R06525, EC 1.14.18.5). Catalysed by sphinganine C4-monooxygenase: NCU06465.
Phytosphingosine => Phytoceramide. C26-CoA + Phytosphingosine <=> CoA + Phytoceramide (R06527, EC 2.3.1.297). Catalysed by very-long-chain ceramide synthase: NCU00008, NCU02468.
Phytoceramide => Phytosphingosine. Phytoceramide + H2O <=> Fatty acid + Phytosphingosine (R06528, EC 3.5.1.23). Catalysed by neutral ceramidase: NCU04721, NCU10359.
Dihydroceramide => Phytoceramide. Dihydroceramide + 2 Ferrocytochrome b5 + Oxygen + 2 H+ <=> Phytoceramide + 2 Ferricytochrome b5 + H2O (R06526, EC 1.14.18.5). Catalysed by sphinganine C4-monooxygenase: NCU06465.
Sphingomyelin => N-Acylsphingosine. Sphingomyelin + H2O <=> N-Acylsphingosine + Choline phosphate (R02541, EC 3.1.4.12). Catalysed by sphingomyelin phosphodiesterase 2: NCU03243.
Lactosylceramide => Glucosylceramide. Lactosylceramide + H2O <=> Glucosylceramide + D-Galactose (R03355, EC 3.2.1.23). Catalysed by beta-galactosidase: gh2-3 (NCU00810), gh2-2 (NCU05956).
Gangliotriaosylceramide-II3 sulfate => Lactosylceramide sulfate. Gangliotriaosylceramide-II3 sulfate + H2O <=> Lactosylceramide sulfate + N-Acetyl-D-galactosamine (R12963, EC 3.2.1.52). Catalysed by hexosaminidase: NCU10852.
Globoside => alpha-D-Galactosyl-(1->4)-beta-D-galactosyl-(1->4)-beta-D-glucosyl-(1<->1)-ceramide. alpha-D-Galactosyl-(1->4)-beta-D-galactosyl-(1->4)-beta-D-glucosyl-(1<->1)-ceramide + N-Acetyl-D-galactosamine <=> Globoside + H2O (R04184, EC 3.2.1.52). Catalysed by hexosaminidase: NCU10852.
N-Acetyl-D-galactosaminyl-(N-acetylneuraminyl)-D-galactosyl-D-glucosylceramide => GM3. N-Acetyl-D-galactosaminyl-(N-acetylneuraminyl)-D-galactosyl-D-glucosylceramide + H2O <=> GM3 + N-Acetyl-D-galactosamine (R04586, EC 3.2.1.52). Catalysed by hexosaminidase: NCU10852.
GA2 => Lactosylceramide. GA2 + H2O <=> Lactosylceramide + N-Acetyl-D-galactosamine (R03492, EC 3.2.1.52). Catalysed by hexosaminidase: NCU10852.

This pathway is Sphingolipid metabolism - Neurospora crassa.
KEGG pathway ncr00600
Class: Metabolism > Lipid metabolism

Modules complete in this genome:
Sphingosine biosynthesis (M00099)
Sphingosine degradation (M00100)
Ceramide biosynthesis (M00094)
